Naphthalene degradation in Methylophilus sp. Leaf414
Subsystem of Methylophilus_sp__Leaf414_SEED_model (roschlec/phdproject), a genome-scale metabolic model of Methylophilus sp. Leaf414. It holds 7 reactions and 2 genes.
The model file names no subsystems; reactions are grouped by the subsystem or pathway that their identifiers have in BiGG, VMH, KEGG or MetaCyc, so a group may be only a fragment of its pathway.

reaction | equation | compartment | EC | gene rule | PMID
rxn04723_c0: rxn04723 | H2O + NAD + 3-Methylsalicylaldehyde ⇌ NADH + 2 H+ + 3-Methylsalicylate | cytosol_0 | 1.2.1.- | fig|6666666.367529.peg.2468 | -
rxn04736_c0: 2 naphthylmethanol NAD plus oxidoreductase | NAD + (2-Naphthyl)methanol ⇌ NADH + H+ + 2-Naphthaldehyde | cytosol_0 | 1.1.1.1 | fig|6666666.367529.peg.1772 | -
rxn04737_c0: rxn04737 | H2O + NAD + 2-Naphthaldehyde ⇌ NADH + 2 H+ + 2-Naphthoic acid | cytosol_0 | 1.2.1.- | fig|6666666.367529.peg.2468 | -
rxn02107_c0: salicylaldehyde:NAD+ oxidoreductase | H2O + NAD + Salicylaldehyde ⇌ NADH + 2 H+ + SALC | cytosol_0 | 1.2.1.-, 1.2.1.65 | fig|6666666.367529.peg.2468 | -
rxn04726_c0: 1 hydroxymethylnaphthalene NAD plus oxidoreductase | NAD + 1-Naphthalenemethanol ⇌ NADH + H+ + 1-Naphthaldehyde | cytosol_0 | 1.1.1.1 | fig|6666666.367529.peg.1772 | -
rxn04727_c0: rxn04727 | H2O + NAD + 1-Naphthaldehyde ⇌ NADH + 2 H+ + 1-Naphthoic acid | cytosol_0 | 1.2.1.- | fig|6666666.367529.peg.2468 | -
rxn04744_c0: rxn04744 | H2O + NAD + 4-Hydroxymethylsalicylaldehyde ⇌ NADH + 2 H+ + 4-Hydroxymethylsalicylate | cytosol_0 | 1.2.1.- | fig|6666666.367529.peg.2468 | -

Genes: fig|6666666.367529.peg.2468, fig|6666666.367529.peg.1772